A KEGG organism pathway
Organism: Pseudomyxococcus hansupus (Prokaryotes > Bacteria > Myxococcota > Pseudomyxococcus)
The steps and any description are KEGG's general ones. This genome's genes are matched to them by orthology.
Only part of this genome's gene assignments is listed here.

Reaction sequence 1 (genes listed for only part of it):
(1) Acetyl-CoA => Pyruvate. Reaction R01196 or R10866.
(2) Pyruvate => Phosphoenolpyruvate. ATP + Pyruvate + H2O <=> AMP + Phosphoenolpyruvate + Orthophosphate (R00199, EC 2.7.9.2). Catalysed by pyruvate, water dikinase: A176_000033.
(3) Phosphoenolpyruvate => Oxaloacetate. Orthophosphate + Oxaloacetate <=> H2O + Phosphoenolpyruvate + CO2 (R00345, EC 4.1.1.31). Catalysed by phosphoenolpyruvate carboxylase: A176_002326.
* Alternative to steps 2-3: Pyruvate => Oxaloacetate. ATP + Pyruvate + HCO3- <=> ADP + Orthophosphate + Oxaloacetate (R00344, EC 6.4.1.1). Catalysed by pyruvate carboxylase: A176_003032.
(4) Oxaloacetate => (S)-Malate. (S)-Malate + NAD+ <=> Oxaloacetate + NADH + H+ (R00342, EC 1.1.1.37). Catalysed by malate dehydrogenase: A176_003373.
(5) (S)-Malate <=> Fumarate. (S)-Malate <=> Fumarate + H2O (R01082, EC 4.2.1.2). Catalysed by fumarate hydratase, class I: A176_003851; fumarate hydratase, class II: A176_000450.
(6) Fumarate <=> Succinate. Quinone + Succinate <=> Hydroquinone + Fumarate (R02164, EC 1.3.5.1). Catalysed by succinate dehydrogenase flavoprotein subunit: A176_003372; succinate dehydrogenase iron-sulfur subunit: A176_003371; succinate dehydrogenase cytochrome b subunit: A176_005896.
(7) Succinate => Succinyl-CoA. ATP + Succinate + CoA <=> ADP + Orthophosphate + Succinyl-CoA (R00405, EC 6.2.1.5). Catalysed by succinyl-CoA synthetase alpha subunit: A176_003368; succinyl-CoA synthetase beta subunit: A176_003369.
(8) Succinyl-CoA => 2-Oxoglutarate. Reaction R01197.
(9) 2-Oxoglutarate => Isocitrate. Isocitrate + NADP+ <=> 2-Oxoglutarate + CO2 + NADPH + H+ (R00267, EC 1.1.1.42). Catalysed by isocitrate dehydrogenase: A176_003374.
(10) Isocitrate => cis-Aconitate. Isocitrate <=> cis-Aconitate + H2O (R01900, EC 4.2.1.3). Catalysed by aconitate hydratase A / 2-methylisocitrate dehydratase: A176_005640.
(11) cis-Aconitate => Citrate. Citrate <=> cis-Aconitate + H2O (R01325, EC 4.2.1.3). Catalysed by aconitate hydratase A / 2-methylisocitrate dehydratase: A176_005640.
(12) Citrate => (3S)-Citryl-CoA. Reaction R01322.
(13) (3S)-Citryl-CoA => Oxaloacetate + Acetyl-CoA. Reaction R00354.

Further reactions:
* Acetyl-CoA => Malonyl-CoA. ATP + Acetyl-CoA + HCO3- <=> ADP + Orthophosphate + Malonyl-CoA (R00742, EC 6.4.1.2). Catalysed by acetyl-CoA carboxylase, biotin carboxylase subunit: A176_001142, A176_001327, A176_005855; acetyl-CoA carboxylase carboxyl transferase subunit alpha: A176_002869; acetyl-CoA carboxylase carboxyl transferase subunit beta: A176_004324; acetyl-CoA carboxylase biotin carboxyl carrier protein: A176_001141, A176_001328.
* Propenoyl-CoA => Propanoyl-CoA. Propanoyl-CoA + NADP+ <=> Propenoyl-CoA + NADPH + H+ (R00919, EC 1.3.1.84). Catalysed by acryloyl-coenzyme A reductase: A176_002621.
* (R)-Methylmalonyl-CoA <=> Succinyl-CoA (R00833, EC 5.4.99.2). Catalysed by methylmalonyl-CoA mutase: A176_004785, A176_004786.
* Acetoacetyl-CoA => Acetyl-CoA. 2 Acetyl-CoA <=> CoA + Acetoacetyl-CoA (R00238, EC 2.3.1.9). Catalysed by acetyl-CoA C-acetyltransferase: A176_003138, A176_007567.
* Formate + Tetrahydrofolate => 10-Formyltetrahydrofolate. Tetrahydrofolate + Formate + ATP <=> ADP + Orthophosphate + 10-Formyltetrahydrofolate (R00943, EC 6.3.4.3). Catalysed by formate--tetrahydrofolate ligase: A176_006823.
* 10-Formyltetrahydrofolate => 5,10-Methenyltetrahydrofolate. 5,10-Methenyltetrahydrofolate + H2O <=> 10-Formyltetrahydrofolate + H+ (R01655, EC 3.5.4.9). Catalysed by methylenetetrahydrofolate dehydrogenase (NADP+) / methenyltetrahydrofolate cyclohydrolase: A176_003976, A176_004835.
* 5,10-Methenyltetrahydrofolate => 5,10-Methylenetetrahydrofolate. 5,10-Methylenetetrahydrofolate + NADP+ <=> 5,10-Methenyltetrahydrofolate + NADPH (R01220, EC 1.5.1.5). Catalysed by methylenetetrahydrofolate dehydrogenase (NADP+) / methenyltetrahydrofolate cyclohydrolase: A176_003976, A176_004835.
* 5,10-Methylenetetrahydrofolate => 5-Methyltetrahydrofolate. 5-Methyltetrahydrofolate + NAD+ <=> 5,10-Methylenetetrahydrofolate + NADH + H+ (R07168, EC 1.5.1.54). Catalysed by methylenetetrahydrofolate reductase (NADH): A176_003966.
* Acetate => Acetyl-CoA. ATP + Acetate + CoA <=> AMP + Diphosphate + Acetyl-CoA (R00235, EC 6.2.1.1). Catalysed by acetyl-CoA synthetase: A176_001048, A176_004468, A176_006029.

This pathway is Carbon fixation pathways in prokaryotes - Pseudomyxococcus hansupus.
KEGG pathway mym00720
Class: Metabolism > Energy metabolism
